# Vesicle trafficking > post-Golgi trafficking

Organism: Sorghum bicolor
Source: MapMan bin assignment (PLAZA 5.0)

Vesicle trafficking > post-Golgi trafficking > clathrin coated vesicle (CCV) machinery (55):
LOC110431058, LOC110431764, LOC8054247, LOC8054914, LOC8055484, LOC8056252, LOC8057396, LOC8057881, LOC8058204, LOC8058256, LOC8058476, LOC8059151, LOC8059257, LOC8059353, LOC8061575, LOC8061657, LOC8062765, LOC8064510, LOC8064621, LOC8065714, LOC8066348, LOC8066384, LOC8066824, LOC8067576, LOC8068056,
LOC8068248, LOC8068578, LOC8068607, LOC8068810, LOC8069010, LOC8069249, LOC8073187, LOC8073520, LOC8075339, LOC8075375, LOC8076473, LOC8076921, LOC8077199, LOC8078010, LOC8078098, LOC8079208, LOC8079716, LOC8081504, LOC8081533, LOC8082075, LOC8083520, LOC8083807, LOC8084666, LOC8084806, LOC8085244,
LOC8085684, LOC8155720, Sobic.004G067300, Sobic.010G144000, Sobic.010G184900

Vesicle trafficking > post-Golgi trafficking > coat protein recruiting (32):
LOC8071981, LOC8083467, LOC8063286, LOC8055663, LOC8086279, LOC8080050, LOC8055144, LOC8082277, Sobic.003G427200, LOC8056340, LOC8076825, Sobic.004G081100, LOC8054803, LOC8057077, LOC8060851, LOC8060928, LOC8057184, LOC8064160, LOC8083692, LOC8081491, LOC8074784, LOC8071762, LOC8055283, LOC8054344, LOC8081755,
LOC8055086, LOC8083775, LOC8071622, LOC8085833, LOC8073173, LOC8069106, LOC8067937

Vesicle trafficking > post-Golgi trafficking > vacuolar protein sorting (14):
- LOC110436767 (receptor homology region, transmembrane domain- and RING domain-containing protein 2-like)
- LOC8062382 (protein LIKE COV 2)
- LOC8063258 (protein LIKE COV 1)
- LOC8063954 (vacuolar-sorting receptor 7)
- LOC8067617 (vacuolar-sorting receptor 1)
- LOC8068965 (protein LIKE COV 1)
- LOC8069390 (vacuolar-sorting receptor 6)
- LOC8070149 (receptor homology region, transmembrane domain- and RING domain-containing protein 1)
- LOC8074452 (vacuolar-sorting receptor 1)
- LOC8076520 (receptor homology region, transmembrane domain- and RING domain-containing protein 1)
- LOC8077165 (protein LIKE COV 2)
- LOC8080385 (protein LIKE COV 1)
- LOC8082338 (vacuolar-sorting receptor 1)
- LOC8085756 (receptor homology region, transmembrane domain- and RING domain-containing protein 1)

Vesicle trafficking > post-Golgi trafficking > vesicle tethering (119):
LOC8069790 LOC110430312 LOC8061673 LOC8070314 LOC110432910 LOC8078596 Sobic.003G368901 LOC8061565 LOC8073534 LOC8056136 LOC110434430 LOC8062071 LOC8084140 LOC8085969 LOC8072559 LOC8073844 LOC8057047 LOC8061610 LOC8064426 LOC8063279 LOC110436957 LOC8063474 LOC8075561 LOC8058629 LOC8072185
LOC8084597 LOC110429999 LOC8060148 LOC8055060 LOC8061947 LOC8074143 LOC8080905 LOC110430202 LOC8081914 LOC8068496 LOC8063329 LOC8058685 Sobic.004G261600 LOC8054884 Sobic.K044407 LOC8059226 LOC8078604 LOC8063601 LOC8054296 LOC8056748 LOC8067094 LOC8084340 LOC8081217 LOC8055424 LOC8085145
LOC8084059 LOC8067585 LOC8080822 LOC110431783 LOC8058904 LOC8081363 LOC8081250 LOC8067717 LOC8085466 LOC8055311 LOC8057732 LOC8063525 LOC8083422 LOC8065689 LOC8085485 LOC8073972 LOC8067386 LOC8070529 LOC8065281 LOC8061578 LOC8084683 LOC110430319 LOC8065097 LOC8072553 LOC8077277
LOC8078703 LOC8063216 LOC8082584 LOC8082978 LOC8082976 LOC8081453 LOC8080167 LOC8075386 LOC110435144 LOC8057505 LOC8079642 LOC8063395 LOC8080712 LOC110437660 LOC8062844 LOC8070933 LOC8062413 LOC8066597 LOC8067704 LOC8055164 LOC8055498 LOC8065480 LOC8057759 LOC8066305 LOC8054640
LOC8085962 LOC8084599 LOC8072386 LOC8073518 LOC8066662 LOC8068987 LOC8066291 LOC8062271 LOC8070950 LOC8066145 LOC8075087 LOC8065289 LOC8060215 LOC8075851 LOC8155288 LOC8065918 LOC8076692 LOC8066347 Sobic.K009600

Vesicle trafficking > post-Golgi trafficking > target membrane fusion (61):
- LOC110432835 (SNAP25 homologous protein SNAP33-like)
- LOC110433893 (25.3 kDa vesicle transport protein-like)
- LOC110434327 (bet1-like SNARE 1-1)
- LOC110436404 (syntaxin-52-like)
- LOC110437112 (vesicle-associated membrane protein 727)
- LOC8054205 (SNAP25 homologous protein SNAP33)
- LOC8054839 (bet1-like SNARE 1-1)
- LOC8055074 (Golgi SNAP receptor complex member 1-2)
- LOC8055562 (syntaxin-71)
- LOC8056486 (myosin-1)
- LOC8056520 (syntaxin-32)
- LOC8056605 (uncharacterized LOC8056605)
- LOC8057218 (membrin-11)
- LOC8057585 (syntaxin-81)
- LOC8058352 (bet1-like protein At4g14600)
- LOC8058636 (SNAP25 homologous protein SNAP33)
- LOC8059053 (uncharacterized LOC8059053)
- LOC8060509 (syntaxin-related protein KNOLLE)
- LOC8061143 (vesicle-associated membrane protein 721)
- LOC8061184 (25.3 kDa vesicle transport protein)
- LOC8062246 (vesicle-fusing ATPase)
- LOC8062376 (VAMP-like protein YKT61)
- LOC8063034 (uncharacterized LOC8063034)
- LOC8063535 (novel plant SNARE 12)
- LOC8063555 (syntaxin-71)
- LOC8063672 (vesicle-associated membrane protein 721)
- LOC8064315 (vesicle-associated membrane protein 714)
- LOC8064551 (alpha-soluble NSF attachment protein)
- LOC8065502 (syntaxin-22)
- LOC8066932 (Golgi SNAP receptor complex member 1-1)
- LOC8067228 (syntaxin-132)
- LOC8068542 (phytolongin Phyl1.1)
- LOC8069192 (novel plant SNARE 11)
- LOC8069769 (vesicle transport v-SNARE 13)
- LOC8070030 (vacuolar protein sorting-associated protein 45 homolog)
- LOC8072882 (vesicle-associated membrane protein 721)
- LOC8073076 (alpha-soluble NSF attachment protein)
- LOC8073164 (syntaxin-22)
- LOC8073619 (60S ribosomal protein L3)
- LOC8075021 (vesicle transport v-SNARE 13)
- LOC8076176 (vesicle-associated membrane protein 711)
- LOC8077409 (syntaxin-61)
- LOC8077413 (VAMP-like protein YKT61)
- LOC8077524 (uncharacterized LOC8077524)
- LOC8077973 (syntaxin-52)
- LOC8079327 (syntaxin-124)
- LOC8080775 (novel plant SNARE 13)
- LOC8081160 (syntaxin-132)
- LOC8081426 (syntaxin-43)
- LOC8081813 (vesicle-associated membrane protein 724)
- LOC8081997 (bet1-like protein At1g29060)
- LOC8082877 (syntaxin-81)
- LOC8082946 (syntaxin-124)
- LOC8083912 (syntaxin-121)
- LOC8084063 (putative syntaxin-131)
- LOC8084659 (vesicle-associated membrane protein 711)
- LOC8084751 (syntaxin-121)
- LOC8085806 (syntaxin-22)
- Sobic.001G493600
- Sobic.005G155500
- Sobic.010G013600

Identifier: 22.3
Parent bin: Vesicle trafficking
Child terms with annotated genes: Vesicle trafficking > post-Golgi trafficking > clathrin coated vesicle (CCV) machinery (55); Vesicle trafficking > post-Golgi trafficking > coat protein recruiting (32); Vesicle trafficking > post-Golgi trafficking > vacuolar protein sorting (14); Vesicle trafficking > post-Golgi trafficking > vesicle tethering (119); Vesicle trafficking > post-Golgi trafficking > target membrane fusion (61)
